# Starch and sucrose metabolism - Corallococcus macrosporus HW-1
KEGG pathway mfu00500
Organism: Corallococcus macrosporus HW-1 (Prokaryotes > Bacteria > Myxococcota > Corallococcus)
Derived from the reference map by orthology, which does not show that the pathway is active here.
Class: Metabolism > Carbohydrate metabolism

[Trehalose biosynthesis, D-glucose-1P => trehalose (module M00565, complete in this genome)]
1) D-Glucose 1-phosphate => ADP-glucose. ATP + D-Glucose 1-phosphate <=> Diphosphate + ADP-glucose (R00948, EC 2.7.7.27). Catalysed by glucose-1-phosphate adenylyltransferase: glgC (LILAB_01160).
2) ADP-glucose => Amylose. ADP-glucose + Amylose <=> ADP + Amylose (R02421, EC 2.4.1.21). Catalysed by starch synthase: LILAB_02300.
3) Amylose <=> Starch (R02110, EC 2.4.1.18). Catalysed by 1,4-alpha-glucan branching enzyme: LILAB_34630, LILAB_25035, LILAB_26555; 1,4-alpha-glucan branching enzyme: LILAB_22715.
4) Starch => Maltodextrin. Starch + n H2O <=> (n+1) Maltodextrin (R11261, EC 3.2.1.68). Catalysed by isoamylase: LILAB_34710, LILAB_01110, LILAB_06530.
5) Maltodextrin <=> 1-alpha-D-[(1->4)-alpha-D-Glucosyl](n-1)-alpha-D-glucopyranoside (R01824, EC 5.4.99.15). Catalysed by (1->4)-alpha-D-glucan 1-alpha-D-glucosylmutase: LILAB_01115.
6) 1-alpha-D-[(1->4)-alpha-D-Glucosyl](n-1)-alpha-D-glucopyranoside => alpha,alpha-Trehalose. 1-alpha-D-[(1->4)-alpha-D-Glucosyl](n-1)-alpha-D-glucopyranoside + H2O <=> alpha,alpha-Trehalose + Maltodextrin (R11256, EC 3.2.1.141). Catalysed by maltooligosyltrehalose trehalohydrolase: LILAB_06130.

[Glycogen biosynthesis, glucose-1P => glycogen/starch (module M00854, complete in this genome)]
1) D-Glucose 1-phosphate => UDP-glucose. UTP + D-Glucose 1-phosphate <=> Diphosphate + UDP-glucose (R00289, EC 2.7.7.9). Catalysed by UTP--glucose-1-phosphate uridylyltransferase: LILAB_01610.
2) UDP-glucose => Amylose. UDP-glucose + Amylose <=> UDP + Amylose (R00292, EC 2.4.1.11). Catalysed by glycogen synthase: LILAB_00520.
3) From the substrate of step 1: D-Glucose 1-phosphate => ADP-glucose. Reaction R00948 (glgC), as in step 1 of module M00565.
4) ADP-glucose => Amylose. Reaction R02421 (LILAB_02300), as in step 2 of module M00565.
5) Amylose => Starch. Reaction R02110 (LILAB_34630, LILAB_25035, LILAB_26555, LILAB_22715), as in step 3 of module M00565.

[Glycogen degradation, glycogen => glucose-6P (module M00855, partly present)]
1) Starch => D-Glucose 1-phosphate. Starch + Orthophosphate <=> Amylose + D-Glucose 1-phosphate (R02111, EC 2.4.1.1). Catalysed by glycogen phosphorylase: LILAB_17090; 4-alpha-glucanotransferase: LILAB_14235, LILAB_06200.
2) D-Glucose 1-phosphate <=> D-Glucose 6-phosphate (R08639, EC 5.4.2.2). Catalysed by phosphoglucomutase: LILAB_32410; phosphomannomutase / phosphoglucomutase: LILAB_14025.

[Further reactions]
  D-Glucose => D-Glucose 6-phosphate. ATP + D-Glucose <=> ADP + D-Glucose 6-phosphate (R00299, EC 2.7.1.2). Catalysed by glucokinase: LILAB_03490, LILAB_14035.
  D-Glucose + ADP-glucose => alpha,alpha-Trehalose. ADP-glucose + D-Glucose <=> alpha,alpha-Trehalose + ADP (R08946, EC 2.4.1.245). Catalysed by trehalose synthase: LILAB_04900, LILAB_00130.
  D-Glucose + UDP-glucose => alpha,alpha-Trehalose. UDP-glucose + D-Glucose <=> alpha,alpha-Trehalose + UDP (R11306, EC 2.4.1.245). Catalysed by trehalose synthase: LILAB_04900, LILAB_00130.
  D-Glucose 6-phosphate <=> D-Fructose 6-phosphate (R00771, EC 5.3.1.9). Catalysed by glucose-6-phosphate isomerase: pgi (LILAB_11940).
  UDP-glucose + D-Glucose 6-phosphate => alpha,alpha'-Trehalose 6-phosphate. UDP-glucose + alpha-D-Glucose 6-phosphate <=> UDP + alpha,alpha'-Trehalose 6-phosphate (R02737, EC 2.4.1.15). Catalysed by trehalose 6-phosphate synthase/phosphatase: LILAB_02635.
  alpha,alpha'-Trehalose 6-phosphate => alpha,alpha-Trehalose. alpha,alpha'-Trehalose 6-phosphate + H2O <=> alpha,alpha-Trehalose + Orthophosphate (R02778, EC 3.1.3.12). Catalysed by trehalose 6-phosphate synthase/phosphatase: LILAB_02635.
  D-Glucose 1-phosphate + ADP-glucose => alpha-Maltose 1-phosphate. ADP-glucose + D-Glucose 1-phosphate <=> ADP + alpha-Maltose 1-phosphate (R11530, EC 2.4.1.342). Catalysed by alpha-maltose-1-phosphate synthase: LILAB_09110, LILAB_26185.
  alpha-Maltose 1-phosphate => Amylose. alpha-Maltose 1-phosphate + Amylose(n) <=> Orthophosphate + Amylose(n+2) (R09994, EC 2.4.99.16). Catalysed by starch synthase (maltosyl-transferring): LILAB_26570.
  Cellobiose => D-Glucose. Cellobiose + H2O <=> 2 D-Glucose (R00306, EC 3.2.1.21). Catalysed by beta-glucosidase: LILAB_11075; beta-glucosidase: LILAB_13735, LILAB_14940.
  Cellulose => Cellodextrin. Cellulose + H2O <=> Cellulose + Cellodextrin (R11307, EC 3.2.1.4). Catalysed by endoglucanase: LILAB_32135.
  Cellodextrin => Cellobiose + D-Glucose. Cellodextrin + (n-2) H2O <=> (n-2) D-Glucose + Cellobiose (R02887, EC 3.2.1.21). Catalysed by beta-glucosidase: LILAB_11075; beta-glucosidase: LILAB_13735, LILAB_14940.
  Cellodextrin <=> Cellobiose (R11308, EC 3.2.1.4). Catalysed by endoglucanase: LILAB_32135.
  Starch <=> Dextrin + Maltose (R02112, EC 3.2.1.1). Catalysed by maltose alpha-D-glucosyltransferase / alpha-amylase: LILAB_26565.
  Maltose <=> alpha,alpha-Trehalose (R01557, EC 5.4.99.16). Catalysed by maltose alpha-D-glucosyltransferase / alpha-amylase: LILAB_26565.
  Maltose => D-Glucose + Amylose. Amylose + n D-Glucose <=> n Maltose (R05196, EC 2.4.1.25). Catalysed by 4-alpha-glucanotransferase: LILAB_14235, LILAB_06200.
  Maltose => alpha-Maltose 1-phosphate. ATP + Maltose <=> ADP + alpha-Maltose 1-phosphate (R09945, EC 2.7.1.175). Catalysed by maltokinase: LILAB_26560.
  Maltodextrin => Maltose. Maltodextrin + H2O <=> Maltose (R11262, EC 3.2.1.1). Catalysed by maltose alpha-D-glucosyltransferase / alpha-amylase: LILAB_26565.
  D-Fructose => D-Fructose 6-phosphate. ATP + D-Fructose <=> ADP + D-Fructose 6-phosphate (R00760, EC 2.7.1.4). Catalysed by fructokinase: LILAB_23160.
  beta-D-Glucoside => D-Glucose. beta-D-Glucoside + H2O <=> D-Glucose + ROH (R03527, EC 3.2.1.21). Catalysed by beta-glucosidase: LILAB_11075; beta-glucosidase: LILAB_13735, LILAB_14940.

[Modules complete in this genome]
  Trehalose biosynthesis, D-glucose-1P => trehalose (M00565)
  Glycogen biosynthesis, glucose-1P => glycogen/starch (M00854)
